Nitrogen metabolism in Dickeya zeae Ech586
Subsystem of EMBL GEMs Dickeya zeae Ech586, a genome-scale metabolic model of Dickeya zeae Ech586. It holds 10 reactions and 7 genes.
The model file names no subsystems; reactions are grouped by the subsystem or pathway that their identifiers have in BiGG, VMH, KEGG or MetaCyc, so a group may be only a fragment of its pathway.

1. 4-(2-Aminoethyl)-1,2-benzenediol:oxygen oxidoreductase(deaminating)(flavin-containing), EC 1.4.99.4
   Dopamine + H2O + O2 => 3,4-Dihydroxyphenylacetaldehyde + Hydrogen peroxide + Ammonium  (periplasm)

2. Allantoinase, EC 3.5.2.5
   Allantoin + H2O => Allantoate + H+  (cytosol)
   Genes: WP_012885911.1

3. Cyanate aminohydrolase, EC 4.2.1.104
   Cyanate + 3 H+ + Bicarbonate => 2 CO2 + Ammonium  (cytosol)

4. NADH:flavorubredoxin oxidoreductase, EC 1.7.1.14
   H+ + NADH + 2 Nitric oxide => H2O + Nitrous oxide + NAD+  (cytosol)
   Genes: WP_012883558.1 and WP_012883559.1

5. Nitrous oxide reductase (nadh), EC 1.7.99.6
   H+ + Nitrous oxide + NADH => H2O + NAD+ + Nitrogen  (cytosol)
   Genes: WP_012884973.1

6. Nitric oxide dioxygenase, EC 1.14.12.17
   NADH + 2 Nitric oxide + 2 O2 => H+ + NAD+ + 2 Nitrate  (cytosol)
   Genes: WP_012885726.1

7. Ferredoxin-nitrate reductase, EC 1.7.7.2
   2 H+ + Nitrate + 2 Reduced ferredoxin => H2O + Nitrite + 2 Oxidized ferredoxin  (cytosol)
   Genes: WP_012885354.1

8. Nitric oxide dioxygenase, EC 1.14.12.17
   NADPH + 2 Nitric oxide + 2 O2 => H+ + NADP+ + 2 Nitrate  (cytosol)
   Genes: WP_012885726.1

9. Tyramine:oxygen oxidoreductase(deaminating)(flavin-containing) (periplasm), EC 1.4.99.4
   H2O + O2 + Tyramine => 4-Hydroxyphenylacetaldehyde + Hydrogen peroxide + Ammonium  (periplasm)

10. Ureidoglycolate hydrolase, EC 3.5.3.19
   2 H+ + H2O + (-)-Ureidoglycolate => CO2 + Glyoxylate + 2 Ammonium  (cytosol)
   Genes: WP_012885901.1

Genes: WP_012885911.1, WP_012884973.1, WP_012885354.1, WP_012883558.1, WP_012883559.1, WP_012885726.1, WP_012885901.1